Photosystem I in Roseburia hominis A2-183

Genome GCF_000225345.1 (Clostridia); 1 of 17 orthologous groups present.

- Ycf3, Photosystem I assembly protein Ycf3, contains TPR repeats (COG5713): RHOM_RS08600 (WP_014079909.1, 486 aa)
Not found in this genome: PsaA (COG5701), PsaB (COG5702), PsaC (COG5703), PsaD (COG5704), PsaE (COG5705), PsaF (COG5706), PsaI (COG5707), PsaJ (COG5708), PsaK (COG5709), PsaL (COG5710), PsaM (COG5711), Ycf4 (COG5712), Ycf37 (COG5714), Ycf33 (COG5715), LHCA5 (COG5743), PsaX (COG5745)
